Aeromonas_bestiarum_S9_bc9__testmultiplegenomes_RAST_fbamodel_SEED_model (TheMEMOLab/SalmonMicrobialGenomeAtlas_SMGA): Phenylalanine metabolism
Organism: Aeromonas bestiarum
5 reactions and 10 genes.
The model file names no subsystems; reactions are grouped by the subsystem or pathway that their identifiers have in BiGG, VMH, KEGG or MetaCyc, so a group may be only a fragment of its pathway.

- NAD + CoA + Acetaldehyde <-> NADH + Acetyl-CoA + H+ in the cytosol_0. acetaldehyde:NAD+ oxidoreductase (CoA-acetylating) (EC 1.2.1.10), encoded by (Aeromonas_bestiarum_S9_bc9__testmultiplegenomes.RAST.CDS.934 or Aeromonas_bestiarum_S9_bc9__testmultiplegenomes.RAST.CDS.2098) or Aeromonas_bestiarum_S9_bc9__testmultiplegenomes.RAST.CDS.934.
- O2 + L-Phenylalanine + Tetrahydrobiopterin -> H2O + L-Tyrosine + Dihydrobiopterin in the cytosol_0. L Phenylalanine tetrahydrobiopterin oxygen oxidoreductase 4 hydroxylating (EC 1.14.16.1), encoded by Aeromonas_bestiarum_S9_bc9__testmultiplegenomes.RAST.CDS.1065.
- NAD + 4 H+ + (3S)-3-Hydroxyadipyl-CoA <-> NADH + 3-Oxoadipyl-CoA in the cytosol_0. (S)-3-hydroxyacyl-CoA:NAD+ oxidoreductase (EC 1.1.1.157, 1.1.1.35), encoded by Aeromonas_bestiarum_S9_bc9__testmultiplegenomes.RAST.CDS.3736 or Aeromonas_bestiarum_S9_bc9__testmultiplegenomes.RAST.CDS.1465.
- 2-Oxoglutarate + L-Phenylalanine <-> L-Glutamate + Phenylpyruvate in the cytosol_0. L-Phenylalanine:2-oxoglutarate aminotransferase (EC 2.6.1.1, 2.6.1.5, 2.6.1.57), encoded by Aeromonas_bestiarum_S9_bc9__testmultiplegenomes.RAST.CDS.3052 or (Aeromonas_bestiarum_S9_bc9__testmultiplegenomes.RAST.CDS.3092 or Aeromonas_bestiarum_S9_bc9__testmultiplegenomes.RAST.CDS.702 or Aeromonas_bestiarum_S9_bc9__testmultiplegenomes.RAST.CDS.4382).
- O2 + Phenylpyruvate -> CO2 + 2-Hydroxyphenylacetate in the cytosol_0. Phenylpyruvate:oxygen oxidoreductase (hydroxylating,decarboxylating) (EC 1.13.11.27), encoded by Aeromonas_bestiarum_S9_bc9__testmultiplegenomes.RAST.CDS.887.